RNA polymerase in Skermania piniformis DSM 43998

Genome GCF_019285775.1 (Actinomycetota); 7 of 16 orthologous groups present.

- RpoA, DNA-directed RNA polymerase, alpha subunit/40 kD subunit (COG0202): KV203_RS04165 (WP_066468632.1, 354 aa)
- RpoB, DNA-directed RNA polymerase, beta subunit/140 kD subunit (COG0085): KV203_RS03470 (WP_066467080.1, 1169 aa)
- RpoC, DNA-directed RNA polymerase, beta' subunit/160 kD subunit (COG0086): KV203_RS03475 (WP_066466691.1, 1317 aa)
- RpoD, DNA-directed RNA polymerase, sigma subunit (sigma70/sigma32) (COG0568): KV203_RS06335 (WP_083529941.1, 741 aa), KV203_RS07590 (WP_066471722.1, 322 aa), KV203_RS07660 (WP_246600710.1, 539 aa)
- RpoE, DNA-directed RNA polymerase specialized sigma subunit, sigma24 family (COG1595): KV203_RS00095 (WP_083530180.1, 168 aa), KV203_RS04370 (WP_066468557.1, 196 aa), KV203_RS04630 (WP_246600920.1, 243 aa), KV203_RS14755 (WP_066471221.1, 214 aa), KV203_RS14840 (WP_066471252.1, 188 aa), KV203_RS19100 (WP_246600311.1, 185 aa), KV203_RS19400 (WP_066473321.1, 196 aa)
- RpoZ, DNA-directed RNA polymerase, subunit K/omega (COG1758): KV203_RS09285 (WP_066468179.1, 95 aa)
- FliA, DNA-directed RNA polymerase specialized sigma subunit (COG1191): KV203_RS02495 (WP_281422399.1, 241 aa)
Not found in this genome: RpoE (COG3343), RpoEps (COG5503), RpoF (COG1460), RpoN (COG1508), RPB5 (COG2012), RPB7 (COG1095), RPB9 (COG1594), RPB11 (COG1761), RPC10 (COG1996)
